Pathway: Citrate cycle (TCA cycle) - Candidatus Electrothrix sp. GW3-4
KEGG pathway elgw00020
Organism: Candidatus Electrothrix sp. GW3-4 (Prokaryotes > Bacteria > Thermodesulfobacteriota > Electrothrix)
Genes are placed on KEGG's reference pathway by orthology. The organism may not use every step.
Only part of this genome's gene assignments is listed here.
Class: Metabolism > Carbohydrate metabolism

The citrate cycle (TCA cycle, Krebs cycle) is an important aerobic pathway for the final steps of the oxidation of carbohydrates and fatty acids. The cycle starts with acetyl-CoA, the activated form of acetate, derived from glycolysis and pyruvate oxidation for carbohydrates and from beta oxidation of fatty acids. The two-carbon acetyl group in acetyl-CoA is transferred to the four-carbon compound of oxaloacetate to form the six-carbon compound of citrate. In a series of reactions two carbons in citrate are oxidized to CO2 and the reaction pathway supplies NADH for use in the oxidative phosphorylation and other metabolic processes. The pathway also supplies important precursor metabolites including 2-oxoglutarate. At the end of the cycle the remaining four-carbon part is transformed back to oxaloacetate. According to the genome sequence data, many organisms seem to lack genes for the full cycle, but contain genes for specific segments.

Citrate cycle, first carbon oxidation, oxaloacetate => 2-oxoglutarate (module M00010, complete in this genome)
1. Oxaloacetate + Acetyl-CoA <=> Citrate. Reaction R00351.
2. Citrate <=> Isocitrate. Citrate <=> cis-Aconitate + H2O (R01325, EC 4.2.1.3). Catalysed by aconitate hydratase A / 2-methylisocitrate dehydratase: acnA (WGN25_07270). Then: Isocitrate <=> cis-Aconitate + H2O (R01900, EC 4.2.1.3). Catalysed by aconitate hydratase A / 2-methylisocitrate dehydratase: acnA. Alternatively: Citrate <=> Isocitrate (R01324, EC 4.2.1.3). Catalysed by aconitate hydratase A / 2-methylisocitrate dehydratase: acnA.
3. Isocitrate => 2-Oxoglutarate. Reaction R01899 then R00268 or R00267 or R00709.

Further reactions
2-Oxoglutarate <=> Succinyl-CoA. 2 Reduced ferredoxin + Succinyl-CoA + CO2 + 2 H+ <=> 2 Oxidized ferredoxin + 2-Oxoglutarate + CoA (R01197, EC 1.2.7.11, 1.2.7.3). Catalysed by 2-oxoglutarate/2-oxoacid ferredoxin oxidoreductase subunit alpha: WGN25_07475.
Succinyl-CoA <=> Succinate. ATP + Succinate + CoA <=> ADP + Orthophosphate + Succinyl-CoA (R00405, EC 6.2.1.5). Catalysed by succinyl-CoA synthetase alpha subunit: sucD (WGN25_11940); succinyl-CoA synthetase beta subunit: sucC (WGN25_11950).
(S)-Malate <=> Oxaloacetate. (S)-Malate + NAD+ <=> Oxaloacetate + NADH + H+ (R00342, EC 1.1.1.37). Catalysed by malate dehydrogenase: mdh (WGN25_02990).
Pyruvate <=> Acetyl-CoA. 2 Reduced ferredoxin + Acetyl-CoA + CO2 + 2 H+ <=> 2 Oxidized ferredoxin + Pyruvate + CoA (R01196, EC 1.2.7.1, 1.2.7.11). Catalysed by 2-oxoglutarate/2-oxoacid ferredoxin oxidoreductase subunit alpha: WGN25_07475; pyruvate-ferredoxin/flavodoxin oxidoreductase: nifJ (WGN25_10135).
Oxaloacetate => Phosphoenolpyruvate. GTP + Oxaloacetate <=> GDP + Phosphoenolpyruvate + CO2 (R00431, EC 4.1.1.32). Catalysed by phosphoenolpyruvate carboxykinase (GTP): WGN25_17485.
Oxaloacetate => Phosphoenolpyruvate. ITP + Oxaloacetate <=> IDP + Phosphoenolpyruvate + CO2 (R00726, EC 4.1.1.32). Catalysed by phosphoenolpyruvate carboxykinase (GTP): WGN25_17485.

Modules complete in this genome
Citrate cycle, first carbon oxidation, oxaloacetate => 2-oxoglutarate (M00010)
Citrate cycle, second carbon oxidation, 2-oxoglutarate => oxaloacetate (M00011)
Gluconeogenesis, oxaloacetate => fructose-6P (M00003)
Pyruvate oxidation, pyruvate => acetyl-CoA (M00307)
